Fatty Acid Oxidation (Laurate) (PW684203)

Organism: Dialister succinatiphilus YIT 11850
Category: Metabolic
Propagated by homology from PW001020

Summary
Fatty acid oxidation is also known as beta-oxidation. Fatty acids are an important energy source because they are anhydrous and can be reduced. Fatty acids are good sources of energy as they yield more energy than carbohydrates. The fatty acid oxidation pathway degrades fatty acids into acetyl-CoA under anaerobic and aerobic conditions. Enzymes of this pathway can process short and long chain fatty acids. The first step in the pathway is the conversion of acyl-CoA to enoyl-CoA. The pathway continues in a cycle, each turn removing two carbon atoms from the input acyl-CoA to produce acetyl-CoA. Each turn also produces NADH.

Reactions among these elements
1. Lauroyl-CoA + Hydrogen Ion + an oxidized electron-transfer flavoprotein  => (2E)-Dodecenoyl-CoA + Reduced electron-transfer flavoprotein

Proteins
acetyl-CoA C-acetyltransferase; 3-hydroxybutyryl-CoA dehydrogenase

Genes in the diagram
HMPREF9453_01138, HMPREF9453_01115, HMPREF9453_00909, HMPREF9453_01010

Compounds and other labels in the diagram
(2E)-Dodecenoyl-CoA; 3-Hydroxydodecanoyl-CoA; 3-Oxododecanoyl-CoA; Acetyl-CoA; Adenosine monophosphate; Adenosine triphosphate; an oxidized electron-transfer flavoprotein ; Coenzyme A; Decanoyl-CoA; Dodecanoic acid; Fatty acid; Hydrogen Ion; Lauroyl-CoA; NAD; NADH; Reduced electron-transfer flavoprotein; Water